Fatty acids biosynthesis in Roseitalea porphyridii MA7-20

Genome GCF_004331955.1 (Alphaproteobacteria); 15 of 15 orthologous groups present.

- AccA, Acetyl-CoA carboxylase alpha subunit (COG0825; EC 6.4.1.2): E0E05_RS00485 (WP_131614903.1, 318 aa)
  hydrogencarbonate + acetyl-CoA + ATP = malonyl-CoA + ADP + phosphate + H(+)
- AccB, Biotin carboxyl carrier protein (COG0511): E0E05_RS07560 (WP_131616159.1, 160 aa)
- AccC, Biotin carboxylase (COG0439; EC 6.3.4.14): E0E05_RS07555 (WP_131616158.1, 450 aa)
  N(6)-biotinyl-L-lysyl-[protein] + hydrogencarbonate + ATP = N(6)-carboxybiotinyl-L-lysyl-[protein] + ADP + phosphate + H(+)
- AccD, Acetyl-CoA carboxylase beta subunit (COG0777; EC 6.4.1.2): E0E05_RS01435 (WP_131615074.1, 338 aa)
  hydrogencarbonate + acetyl-CoA + ATP = malonyl-CoA + ADP + phosphate + H(+)
- FabD, Malonyl CoA-acyl carrier protein transacylase (COG0331; EC 2.3.1.39): E0E05_RS06520 (WP_131615987.1, 313 aa)
  holo-[ACP] + malonyl-CoA = malonyl-[ACP] + CoA
- FabH, 3-oxoacyl-[acyl-carrier-protein] synthase III (COG0332; EC 2.3.1.41;EC 2.3.1.180): E0E05_RS02495 (WP_131615276.1, 375 aa), E0E05_RS07015 (WP_131616070.1, 323 aa)
  a fatty acyl-[ACP] + malonyl-[ACP] + H(+) = a 3-oxoacyl-[ACP] + holo-[ACP] + CO2; malonyl-[ACP] + acetyl-CoA + H(+) = 3-oxobutanoyl-[ACP] + CO2 + CoA
- FabG, 3-oxoacyl-[acyl-carrier-protein] reductase (COG1028; EC 1.1.1.100): E0E05_RS00445 (WP_131614896.1, 240 aa), E0E05_RS00745 (WP_131614948.1, 264 aa), E0E05_RS01055 (WP_131615004.1, 261 aa), E0E05_RS02700 (WP_131615315.1, 249 aa), E0E05_RS02800 (WP_131615333.1, 265 aa), E0E05_RS03020 (WP_131615374.1, 255 aa), E0E05_RS04340 (WP_131615606.1, 255 aa), E0E05_RS04380 (WP_158629270.1, 273 aa), E0E05_RS06525 (WP_131615988.1, 245 aa), E0E05_RS06645 (WP_131616008.1, 259 aa), E0E05_RS08625 (WP_131616338.1, 240 aa), E0E05_RS09135 (WP_131616425.1, 249 aa), E0E05_RS09170 (WP_131616432.1, 284 aa), E0E05_RS09910 (WP_131616562.1, 260 aa), E0E05_RS09985 (WP_131616576.1, 255 aa), E0E05_RS09990 (WP_158629335.1, 254 aa), E0E05_RS10715 (WP_131616699.1, 258 aa), E0E05_RS11345 (WP_131616814.1, 690 aa), E0E05_RS11400 (WP_131616824.1, 258 aa), E0E05_RS11405 (WP_192900403.1, 265 aa), E0E05_RS11955 (WP_131616919.1, 255 aa), E0E05_RS13510 (WP_158629373.1, 299 aa), E0E05_RS13740 (WP_131617234.1, 229 aa), E0E05_RS14360 (WP_131617337.1, 263 aa), E0E05_RS14910 (WP_131617429.1, 261 aa), E0E05_RS14960 (WP_131617439.1, 252 aa), E0E05_RS15250 (WP_131617488.1, 260 aa), E0E05_RS15310 (WP_158629389.1, 235 aa), E0E05_RS15315 (WP_131617498.1, 242 aa), E0E05_RS15885 (WP_131617585.1, 265 aa), E0E05_RS15900 (WP_131617588.1, 269 aa), E0E05_RS15910 (WP_131617590.1, 254 aa), E0E05_RS15915 (WP_131617591.1, 247 aa), E0E05_RS16010 (WP_131617604.1, 254 aa), E0E05_RS16070 (WP_131617614.1, 258 aa), E0E05_RS16105 (WP_131617620.1, 259 aa)
  a (3R)-hydroxyacyl-[ACP] + NADP(+) = a 3-oxoacyl-[ACP] + NADPH + H(+)
- FabA, 3-hydroxymyristoyl/3-hydroxydecanoyl-[acyl carrier protein] dehydratase (COG0764; EC 4.2.1.59): E0E05_RS03185 (WP_131615405.1, 168 aa), E0E05_RS08755 (WP_131616358.1, 162 aa)
  a (3R)-hydroxyacyl-[ACP] = a (2E)-enoyl-[ACP] + H2O
- FabI, Enoyl-[acyl-carrier-protein] reductase (COG0623; EC 1.3.1.9): E0E05_RS03175 (WP_131615403.1, 268 aa), E0E05_RS04740 (WP_131615676.1, 270 aa)
  a 2,3-saturated acyl-[ACP] + NAD(+) = a (2E)-enoyl-[ACP] + NADH + H(+)
- FabB, 3-oxoacyl-[acyl-carrier-protein] synthase (COG0304; EC 2.3.1.41): E0E05_RS00685 (WP_131614938.1, 403 aa), E0E05_RS03180 (WP_131615404.1, 406 aa), E0E05_RS06535 (WP_131617924.1, 420 aa), E0E05_RS12325 (WP_131616983.1, 399 aa), E0E05_RS12330 (WP_131616984.1, 427 aa)
  a fatty acyl-[ACP] + malonyl-[ACP] + H(+) = a 3-oxoacyl-[ACP] + holo-[ACP] + CO2
- PaaJ, Acetyl-CoA acetyltransferase (COG0183; EC 2.3.1.9): E0E05_RS00450 (WP_131614897.1, 391 aa), E0E05_RS01850 (WP_131615149.1, 402 aa), E0E05_RS02065 (WP_131615188.1, 388 aa), E0E05_RS04400 (WP_131615617.1, 389 aa), E0E05_RS11190 (WP_131618004.1, 400 aa)
  2 acetyl-CoA = acetoacetyl-CoA + CoA
- FadB, 3-hydroxyacyl-CoA dehydrogenase (COG1250; EC 1.1.1.35): E0E05_RS01860 (WP_131615151.1, 740 aa), E0E05_RS09970 (WP_131616573.1, 322 aa), E0E05_RS11120 (WP_131616773.1, 689 aa), E0E05_RS15745 (WP_131617563.1, 293 aa)
  a (3S)-3-hydroxyacyl-CoA + NAD(+) = a 3-oxoacyl-CoA + NADH + H(+)
- CaiD, Enoyl-CoA hydratase/carnithine racemase (COG1024; EC 4.2.1.17;EC 4.2.1.149): E0E05_RS01860 (WP_131615151.1, 740 aa), E0E05_RS03235 (WP_131615414.1, 257 aa), E0E05_RS04325 (WP_131615603.1, 351 aa), E0E05_RS04335 (WP_131615605.1, 257 aa), E0E05_RS04680 (WP_131615664.1, 257 aa), E0E05_RS07115 (WP_131616085.1, 275 aa), E0E05_RS10220 (WP_131616616.1, 264 aa), E0E05_RS11070 (WP_131616763.1, 264 aa), E0E05_RS11120 (WP_131616773.1, 689 aa), E0E05_RS11145 (WP_131616778.1, 558 aa)
  (1) a 4-saturated-(3S)-3-hydroxyacyl-CoA = a (3E)-enoyl-CoA + H2O. (2) a (3S)-3-hydroxyacyl-CoA = a (2E)-enoyl-CoA + H2O; (R)-carnitinyl-CoA = crotonobetainyl-CoA + H2O
- CaiA, Acyl-CoA dehydrogenase (COG1960; EC 1.3.99.-): E0E05_RS01835 (WP_131615146.1, 598 aa), E0E05_RS04320 (WP_244597927.1, 373 aa), E0E05_RS04675 (WP_131615663.1, 591 aa), E0E05_RS07430 (WP_131617943.1, 520 aa), E0E05_RS10255 (WP_131616622.1, 387 aa), E0E05_RS11645 (WP_131616869.1, 400 aa), E0E05_RS16190 (WP_131617636.1, 408 aa)
- AcpP, Acyl carrier protein (COG0236): E0E05_RS00680 (WP_052287823.1, 86 aa), E0E05_RS06530 (WP_131615989.1, 78 aa), E0E05_RS12320 (WP_192900408.1, 93 aa), E0E05_RS16360 (WP_131617663.1, 80 aa)
